Urea degradation in Cyphellophora europaea CBS 101466

Class: Nitrogen metabolism. Proteins placed by automatic annotation (unreviewed entries).

Sub-pathway: CO(2) and NH(3) from urea (urease route)
Step 1 of 1: urease (EC 3.5.1.5). Genes: HMPREF1541_09175 (W2SBP1)
  urea + 2 H2O + H(+) = hydrogencarbonate + 2 NH4(+) [RHEA:20557]
